Photosynthesis > photophosphorylation > chlororespiration > NADH dehydrogenase-like (NDH) complex > subcomplex A > component NdhI
Triticum dicoccoides, MapMan bin assignment (PLAZA 5.0)

Identifier: 1.1.8.1.2.2
Parent bin: Photosynthesis > photophosphorylation > chlororespiration > NADH dehydrogenase-like (NDH) complex > subcomplex A

Genes assigned to this bin (7):
TRIDC1AG019720, TRIDC3AG060930, TRIDC3AG071550, TRIDC4AG020380, TRIDC4AG060040, TRIDC5BG041730, TRIDC7BG017870
